Pathway: Sulfur relay system - Candidatus Mycoplasma haematolamae
KEGG pathway mhl04122
Organism: Candidatus Mycoplasma haematolamae (Prokaryotes > Bacteria > Mycoplasmatota > Mycoplasma)
Genes are placed on KEGG's reference pathway by orthology. The organism may not use every step.
Only part of this genome's gene assignments is listed here.
Class: Genetic Information Processing > Folding, sorting and degradation

## Genes
- MHLP_00920: Trifunctional protein ribF/mnmA [K00566; EC 2.8.1.13]
